Coenzyme metabolism > FMN/FAD biosynthesis > ribitol kinase
Carica papaya, MapMan bin assignment (PLAZA 5.0)

Identifier: 7.10.1
Parent bin: Coenzyme metabolism > FMN/FAD biosynthesis

Genes assigned to this bin (1):
- Cpa.g.sc95.65
